L-histidine biosynthesis in Sphingopyxis fribergensis

Class: Amino-acid biosynthesis. Proteins placed by automatic annotation (unreviewed entries).

Sub-pathway: L-histidine from 5-phospho-alpha-D-ribose 1-diphosphate
Step 1 of 9: ATP phosphoribosyltransferase (EC 2.4.2.17). Genes: hisG (SKP52_05365, A0A0A7PDA6)
  1-(5-phospho-beta-D-ribosyl)-ATP + diphosphate = 5-phospho-alpha-D-ribose 1-diphosphate + ATP [RHEA:18473]
Step 2 of 9: phosphoribosyl-ATP diphosphatase (EC 3.6.1.31). Genes: hisE (SKP52_19220, A0A0A7PRU6)
  1-(5-phospho-beta-D-ribosyl)-ATP + H2O = 1-(5-phospho-beta-D-ribosyl)-5'-AMP + diphosphate + H(+) [RHEA:22828]
Step 3 of 9: phosphoribosyl-AMP cyclohydrolase (EC 3.5.4.19); phosphoribosyl-ATP diphosphatase (EC 3.6.1.31). Genes: hisI (SKP52_10330, A0A0A7PM03)
  1-(5-phospho-beta-D-ribosyl)-5'-AMP + H2O = 1-(5-phospho-beta-D-ribosyl)-5-[(5-phospho-beta-D-ribosylamino)methylideneamino]imidazole-4-carboxamide [RHEA:20049]
  1-(5-phospho-beta-D-ribosyl)-ATP + H2O = 1-(5-phospho-beta-D-ribosyl)-5'-AMP + diphosphate + H(+) [RHEA:22828]
Step 4 of 9: 1-(5-phosphoribosyl)-5-[(5-phosphoribosylamino)methylideneamino]imidazole-4-carboxamide isomerase (EC 5.3.1.16). Genes: hisA (SKP52_02175, A0A0A7PHF1)
  1-(5-phospho-beta-D-ribosyl)-5-[(5-phospho-beta-D-ribosylamino)methylideneamino]imidazole-4-carboxamide = 5-[(5-phospho-1-deoxy-D-ribulos-1-ylimino)methylamino]-1-(5-phospho-beta-D-ribosyl)imidazole-4-carboxamide [RHEA:15469]
Step 5 of 9: imidazole glycerol-phosphate synthase (EC 4.3.2.10). Genes: hisF (SKP52_02180, A0A0A7PDS1)
  5-[(5-phospho-1-deoxy-D-ribulos-1-ylimino)methylamino]-1-(5-phospho-beta-D-ribosyl)imidazole-4-carboxamide + L-glutamine = D-erythro-1-(imidazol-4-yl)glycerol 3-phosphate + 5-amino-1-(5-phospho-beta-D-ribosyl)imidazole-4-carboxamide + L-glutamate + H(+) [RHEA:24793]
Step 5 of 9: imidazole glycerol-phosphate synthase (EC 4.3.2.10); glutaminase (EC 3.5.1.2). Genes: hisH (SKP52_02170, A0A0A7PB88), hisH (SKP52_10560, A0A0A7PM50)
  5-[(5-phospho-1-deoxy-D-ribulos-1-ylimino)methylamino]-1-(5-phospho-beta-D-ribosyl)imidazole-4-carboxamide + L-glutamine = D-erythro-1-(imidazol-4-yl)glycerol 3-phosphate + 5-amino-1-(5-phospho-beta-D-ribosyl)imidazole-4-carboxamide + L-glutamate + H(+) [RHEA:24793]
  L-glutamine + H2O = L-glutamate + NH4(+) [RHEA:15889]
Step 6 of 9: imidazoleglycerol-phosphate dehydratase (EC 4.2.1.19). Genes: hisB (SKP52_02165, A0A0A7PBK5)
  D-erythro-1-(imidazol-4-yl)glycerol 3-phosphate = 3-(imidazol-4-yl)-2-oxopropyl phosphate + H2O [RHEA:11040]
Step 7 of 9: histidinol-phosphate transaminase (EC 2.6.1.9). Genes: hisC (SKP52_20580, A0A0A7PLU4)
  L-histidinol phosphate + 2-oxoglutarate = 3-(imidazol-4-yl)-2-oxopropyl phosphate + L-glutamate [RHEA:23744]
Step 9 of 9: histidinol dehydrogenase (EC 1.1.1.23). Genes: hisD (SKP52_05370, A0A0A7PD08)
  L-histidinol + 2 NAD(+) + H2O = L-histidine + 2 NADH + 3 H(+) [RHEA:20641]
